Subunit: ILK
Organism: Homo sapiens

Predicted complexes listed under this subunit:
1. LIMS1, ILK, RSU1, CMAS, PARVG, PARVB, PARVA [hu.MAP2]
2. LIMS1, ILK, RSU1, PARVG, PARVB, PARVA [hu.MAP, hu.MAP2]
3. LIMS1, ILK, RSU1, CMAS, PARVG, PARVB, PARVA, TENM3 [hu.MAP2]